Arginine and proline metabolism in Enterobacter chuandaensis
Subsystem of 2339233.3 (emmamglass/ProbioticsAndWomensHealth), a genome-scale metabolic model of Enterobacter chuandaensis. It holds 37 reactions and 52 genes.
The model file names no subsystems; reactions are grouped by the subsystem or pathway that their identifiers have in BiGG, VMH, KEGG or MetaCyc, so a group may be only a fragment of its pathway.
Identifiers like acb:A1S_1269 are KEGG genes, often of other species, which seem to stand in for this genome's matching genes.

1. Urea-1-carboxylate amidohydrolase, EC 3.5.1.54
   Allophanate + H2O + 3 H+ -> 2 CO2 + 2 NH3  (cytosol)
   Genes: acb:A1S_1269 or rle:pRL100433 or ndp:E2C04_14660

2. 2-N-acetyl-L-ornithine:2-oxoglutarate 5-aminotransferase, EC 2.6.1.11
   N-Acetylornithine + 2-Oxoglutarate <-> 2-Acetamido-5-oxopentanoate + L-Glutamate  (cytosol)
   Genes: ebg:FAI37_08545

3. N-Succinyl-L-Glutamate Amidohydrolase, EC 3.5.1.96
   N-Succinyl-L-glutamate + H2O <-> L-Glutamate + Succinate  (cytosol)
   Genes: ebg:FAI37_20310

4. putrescine:2-oxoglutarate aminotransferase, EC 2.6.1.29, 2.6.1.82
   2-Oxoglutarate + Putrescine <-> 4-Aminobutanal + L-Glutamate  (cytosol)
   Genes: lni:CWR52_15710

5. Amino-Acid N-Acetyltransferase, EC 2.3.1.1
   Acetyl-CoA + L-Glutamate -> N-Acetyl-L-glutamate + CoA + H+  (cytosol)
   Genes: spri:SPRI_3396 or toy:FO059_10355 or dsy:DSY1415 or ppno:DA70_08785 or nth:Nther_2394 or ecln:ECNIH4_04725 or mpc:Mar181_1086 or aamb:D1866_06310

6. ACETYLGLUTKIN-RXN, EC 2.7.2.8
   ATP + N-Acetyl-L-glutamate <-> ADP + n-acetylglutamyl-phosphate  (cytosol)
   Genes: esh:C1N69_22410

7. N-Acetyl-G-Glutamyl-Phosphate Reductase, Irreversible, Mitochondrial, EC 1.2.1.38
   n-acetylglutamyl-phosphate + NADPH + H+ <-> NADP + Phosphate + 2-Acetamido-5-oxopentanoate  (cytosol)
   Genes: ebg:FAI37_07390

8. N2-Succinyl-L-Ornithine:2-Oxoglutarate 5-Aminotransferase, EC 2.6.1.13, 2.6.1.81
   2-Oxoglutarate + N2-Succinyl-L-ornithine <-> N-Succinyl-L-glutamate 5-semialdehyde + L-Glutamate  (cytosol)
   Genes: ebg:FAI37_20330

9. L-Glutamate 5-semialdehyde:NAD+ oxidoreductase, EC 1.2.1.88, 1.5.1.12
   H2O + NAD + L-Glutamate5-semialdehyde <-> NADH + L-Glutamate + 2 H+  (cytosol)
   Genes: ebg:FAI37_21390

10. L-erythro-4-Hydroxyglutamate:2-oxoglutarate aminotransferase, EC 2.6.1.1, 2.6.1.23
   (2S,4R)-2-amino-4-hydroxypentanedioate + 2-Oxoglutarate <-> (2R)-2-hydroxy-4-oxopentanedioate + L-Glutamate  (cytosol)
   Genes: ecln:ECNIH4_14915

11. ATP-L-glutamate 5-phosphotransferase, EC 2.7.2.11
   ATP + L-Glutamate <-> ADP + L-Glutamyl 5-phosphate  (cytosol)
   Genes: ecln:ECNIH4_18325

12. Glutamate-5-Semialdehyde Dehydrogenase, Glyoxysome, EC 1.2.1.41
   L-Glutamyl 5-phosphate + NADPH + H+ -> L-Glutamate5-semialdehyde + NADP + Phosphate  (cytosol)
   Genes: ebg:FAI37_02000

13. N-Succinyl-L-Glutamate 5-Semialdehyde:Nad+ Oxidoreductase, EC 1.2.1.-, 1.2.1.71
   H2O + NAD + N-Succinyl-L-glutamate 5-semialdehyde <-> NADH + 2 H+ + N-Succinyl-L-glutamate  (cytosol)
   Genes: ebg:FAI37_20320

14. 1-pyrroline dehydrogenase, EC 1.2.1.-, 1.2.1.19, 1.2.1.3
   H2O + NAD + 4-Aminobutanal <-> GABA + NADH + 2 H+  (cytosol)
   Genes: ebg:FAI37_17405 or ebg:FAI37_03795

15. 4-Aminobutyraldehyde:NAD+ oxidoreductase, EC 1.2.1.3
   H2O + NADP + 4-Aminobutanal <-> NADPH + 2 H+ + GABA  (cytosol)
   Genes: ebg:FAI37_03795

16. Creatinine iminohydrolase, EC 3.5.4.1, 3.5.4.21
   Creatinine + H2O + H+ <-> N-Methylhydantoin + NH3  (cytosol)
   Genes: htq:FRZ44_21780 or eau:DI57_20230

17. HPROa, EC 1.5.1.2
   trans-4-Hydroxy-L-proline + NAD <-> 3-Hydroxy-L-1-pyrroline-5-carboxylate + NADH + 2 H+  (cytosol)
   Genes: aka:TKWG_11425 or ecln:ECNIH4_17835 or fpla:A4U99_07255

18. L-hydroxyproline dehydrogenase (NADP), EC 1.5.1.2
   NADP + trans-4-Hydroxy-L-proline <-> NADPH + 2 H+ + 3-Hydroxy-L-1-pyrroline-5-carboxylate  (cytosol)
   Genes: aka:TKWG_11425 or ecln:ECNIH4_17835 or fpla:A4U99_07255

19. rxn05124, EC 1.4.3.-, 1.4.3.M3
   gamma-L-Glutamylputrescine + H2O + O2 -> gamma-glutamyl-gamma-butyraldehyde + NH3 + H2O2  (cytosol)
   Genes: bac:BamMC406_5161

20. ARGININE-DEIMINASE-RXN, EC 3.5.3.6
   L-Arginine + H2O -> NH3 + Citrulline  (cytosol)
   Genes: ern:BFV67_02465

21. N-acetyl-L-citrulline amidohydrolase, EC 3.5.1.16
   N-Acetyl-L-citrulline + H2O <-> Acetate + Citrulline  (cytosol)
   Genes: ern:BFV67_21535

22. 2-N-acetyl-L-ornithine amidohydrolase, EC 3.5.1.14, 3.5.1.16
   H2O + N-Acetylornithine <-> Acetate + Ornithine  (cytosol)
   Genes: ern:BFV67_21535

23. Ornithine Decarboxylase, EC 4.1.1.17
   Ornithine + H+ -> Putrescine + CO2  (cytosol)
   Genes: enx:NI40_018460 or ebg:FAI37_00260 or nsh:GXM_10276

24. Acetyl-Coa:Putrescine N-Acetyltransferase, EC 2.3.1.57
   Acetyl-CoA + Putrescine -> N-Acetylputrescine + CoA + H+  (cytosol)
   Genes: hdl:HALDL1_16270 or bsu:BSU26600 or nac:AQV86_03820 or lut:Lupro_00030 or lni:CWR52_01970 or sje:AAV35_000985

25. Carbamoyl-phosphate:L-ornithine carbamoyltransferase, EC 2.1.3.3
   Ornithine + Carbamoylphosphate -> Citrulline + Phosphate + H+  (cytosol)
   Genes: ecle:ECNIH2_03505 or eau:DI57_16020

26. L-Ornithine Ammonia-Lyase (Cyclizing; L-Proline-Forming), EC 4.3.1.12
   Ornithine -> L-Proline + NH3  (cytosol)
   Genes: car:cauri_1343

27. 1-pyrroline-5-carboxylate reductase, EC 1.5.1.2
   L-Proline + NADP <-> 1-Pyrroline-5-carboxylate + NADPH + 2 H+  (cytosol)
   Genes: aka:TKWG_11425 or ecln:ECNIH4_17835 or fpla:A4U99_07255

28. 1-pyrroline-5-carboxylate reductase, EC 1.5.1.2
   NAD + L-Proline <-> NADH + 2 H+ + 1-Pyrroline-5-carboxylate  (cytosol)
   Genes: aka:TKWG_11425 or ecln:ECNIH4_17835 or fpla:A4U99_07255

29. Proline Racemase, EC 5.1.1.4
   L-Proline -> D-Proline  (cytosol)
   Genes: hdi:HDIA_0807

30. 4-Guanidinobutanamide amidohydrolase, EC 3.5.1.4
   4-Guanidinobutanamide + H2O -> 4-Guanidinobutanoate + NH3  (cytosol)
   Genes: lxl:KDY119_03100 or lagg:B0E33_10030

31. Succinyl-Coa:L-Arginine N2-Succinyltransferase, EC 2.3.1.109
   L-Arginine + Succinyl-CoA -> CoA + H+ + N2-Succinyl-L-arginine  (cytosol)
   Genes: ebg:FAI37_20325

32. N2-Succinyl-L-Arginine Iminohydrolase (Decarboxylating), EC 2.6.1.69, 3.5.3.23
   N2-Succinyl-L-arginine + 2 H2O + 2 H+ -> N2-Succinyl-L-ornithine + CO2 + 2 NH3  (cytosol)
   Genes: ebg:FAI37_20315

33. L-erythro-4-Hydroxyglutamate:NAD+ oxidoreductase, EC 1.5.1.12, 1.5.99.8
   4-Hydroxy-L-glutamate + NADH + 2 H+ <-> L-4-Hydroxyglutamatesemialdehyde + H2O + NAD  (cytosol)
   Genes: ebg:FAI37_21390

34. N4-Acetylaminobutanal:NAD+ oxidoreductase, EC 1.2.1.3
   N4-Acetylaminobutanal + H2O + NAD <-> 4-Acetamidobutanoate + NADH + 2 H+  (cytosol)
   Genes: ebg:FAI37_03795

35. ARGDC, EC 4.1.1.19
   L-Arginine + H+ <-> CO2 + Agmatine  (cytosol)
   Genes: ebg:FAI37_10635

36. Agmatinase, EC 3.5.3.11
   Agmatine + H2O -> Urea + Putrescine  (cytosol)
   Genes: enc:ECL_04268

37. N-Carbamoylputrescine amidohydrolase, EC 3.5.1.53
   N-Carbamoylputrescine + H2O + 2 H+ -> CO2 + NH3 + Putrescine  (cytosol)
   Genes: hbe:BEI_0978

Genes: enx:NI40_018460, ebg:FAI37_00260, nsh:GXM_10276, hdl:HALDL1_16270, bsu:BSU26600, nac:AQV86_03820, lut:Lupro_00030, lni:CWR52_01970, sje:AAV35_000985, ebg:FAI37_20315, ebg:FAI37_20310, acb:A1S_1269, rle:pRL100433, ndp:E2C04_14660, lni:CWR52_15710, spri:SPRI_3396, toy:FO059_10355, dsy:DSY1415, ppno:DA70_08785, nth:Nther_2394, ecln:ECNIH4_04725, mpc:Mar181_1086, aamb:D1866_06310, ecle:ECNIH2_03505, eau:DI57_16020, ebg:FAI37_08545, htq:FRZ44_21780, eau:DI57_20230, aka:TKWG_11425, ecln:ECNIH4_17835, fpla:A4U99_07255, bac:BamMC406_5161, car:cauri_1343, ern:BFV67_02465, ern:BFV67_21535, ebg:FAI37_20330, hdi:HDIA_0807, lxl:KDY119_03100, lagg:B0E33_10030, ebg:FAI37_02000, ebg:FAI37_07390, ebg:FAI37_17405, ebg:FAI37_03795, ebg:FAI37_20325, ebg:FAI37_21390, enc:ECL_04268, ebg:FAI37_10635, esh:C1N69_22410, hbe:BEI_0978, ebg:FAI37_20320, ecln:ECNIH4_14915, ecln:ECNIH4_18325